Organism: Aegilops tauschii
Source: MapMan bin assignment (PLAZA 5.0)

E4 multiubiquitination enzyme (1):
AET7Gv21171500

Adaptor (1):
AET2Gv20581000

Deubiquinating protease (1):
AET7Gv20647100

Deglycosylating peptide:N-glycanase (1):
AET2Gv20490400

MapMan bin: Protein homeostasis > ubiquitin-proteasome system > membrane-associated protein degradation > ER-associated protein degradation (ERAD) > substrate processing
Identifier: 19.2.4.2.3
Parent bin: Protein homeostasis > ubiquitin-proteasome system > membrane-associated protein degradation > ER-associated protein degradation (ERAD)
Child terms with annotated genes: Protein homeostasis > ubiquitin-proteasome system > membrane-associated protein degradation > ER-associated protein degradation (ERAD) > substrate processing > E4 multiubiquitination enzyme (UFD2) (1); Protein homeostasis > ubiquitin-proteasome system > membrane-associated protein degradation > ER-associated protein degradation (ERAD) > substrate processing > ubiquitin-binding adaptor (UFD3) (1); Protein homeostasis > ubiquitin-proteasome system > membrane-associated protein degradation > ER-associated protein degradation (ERAD) > substrate processing > deubiquinating protease (OTU1) (1); Protein homeostasis > ubiquitin-proteasome system > membrane-associated protein degradation > ER-associated protein degradation (ERAD) > substrate processing > deglycosylating peptide:N-glycanase (PNG1) (1)
